L-tyrosine biosynthesis in Ferrimonas lipolytica

Class: Amino-acid biosynthesis. Proteins placed by automatic annotation (unreviewed entries).

Sub-pathway: (4-hydroxyphenyl)pyruvate from prephenate (NAD(+) route)
Step 1 of 1: prephenate dehydrogenase (EC 1.3.1.12); chorismate mutase (EC 5.4.99.5). Genes: tyrA (HER31_00635, A0A6H1UA78)
  prephenate + NAD(+) = 3-(4-hydroxyphenyl)pyruvate + CO2 + NADH [RHEA:13869]
  chorismate = prephenate [RHEA:13897]
